# RNA biosynthesis > transcriptional regulation > Homeobox  transcription factor superfamily > transcription factor (zf-HD)

Organism: Marchantia polymorpha
Source: MapMan bin assignment (MapMan store resource 538)

Genes assigned to this bin (1):
- mapoly0063s0098

Identifier: 15.5.3.12
Parent bin: RNA biosynthesis > transcriptional regulation > Homeobox  transcription factor superfamily
